Organism: Oryza longistaminata
Source: PlantRegMap (part 1 of 3)
Method: promoter motif matches that lie in conserved elements or pass the FunTFBS conservation filter

Targets with a functional binding site (FunTFBS) (664):
KN538681.1_FG020, KN538681.1_FG061, KN538681.1_FG068, KN538681.1_FG073, KN538681.1_FG106, KN538682.1_FG028, KN538682.1_FG059, KN538682.1_FG094, KN538682.1_FG205, KN538683.1_FG137, KN538683.1_FG173, KN538684.1_FG021, KN538684.1_FG054, KN538684.1_FG146, KN538684.1_FG191, KN538684.1_FG201, KN538685.1_FG005, KN538685.1_FG045, KN538685.1_FG112, KN538685.1_FG149, KN538685.1_FG153, KN538686.1_FG101, KN538687.1_FG061, KN538687.1_FG132, KN538688.1_FG001,
KN538688.1_FG058, KN538688.1_FG097, KN538688.1_FG189, KN538688.1_FG195, KN538690.1_FG041, KN538690.1_FG046, KN538690.1_FG123, KN538692.1_FG113, KN538693.1_FG007, KN538693.1_FG084, KN538695.1_FG059, KN538696.1_FG053, KN538697.1_FG052, KN538700.1_FG054, KN538701.1_FG099, KN538702.1_FG022, KN538702.1_FG024, KN538702.1_FG111, KN538703.1_FG012, KN538704.1_FG042, KN538704.1_FG055, KN538705.1_FG002, KN538706.1_FG019, KN538708.1_FG013, KN538709.1_FG062,
KN538709.1_FG095, KN538710.1_FG052, KN538710.1_FG100, KN538711.1_FG001, KN538711.1_FG041, KN538711.1_FG058, KN538711.1_FG103, KN538711.1_FG104, KN538712.1_FG054, KN538712.1_FG104, KN538713.1_FG003, KN538713.1_FG010, KN538713.1_FG022, KN538714.1_FG002, KN538714.1_FG014, KN538715.1_FG069, KN538716.1_FG013, KN538718.1_FG015, KN538718.1_FG098, KN538718.1_FG105, KN538719.1_FG048, KN538719.1_FG085, KN538720.1_FG010, KN538721.1_FG022, KN538724.1_FG003,
KN538724.1_FG058, KN538724.1_FG062, KN538724.1_FG108, KN538725.1_FG012, KN538726.1_FG003, KN538726.1_FG036, KN538726.1_FG041, KN538728.1_FG001, KN538728.1_FG080, KN538731.1_FG065, KN538732.1_FG035, KN538733.1_FG053, KN538735.1_FG051, KN538735.1_FG058, KN538736.1_FG006, KN538737.1_FG052, KN538738.1_FG001, KN538738.1_FG008, KN538738.1_FG026, KN538739.1_FG060, KN538741.1_FG002, KN538741.1_FG015, KN538743.1_FG037, KN538745.1_FG004, KN538745.1_FG014,
KN538745.1_FG032, KN538745.1_FG074, KN538745.1_FG087, KN538746.1_FG041, KN538747.1_FG005, KN538747.1_FG008, KN538749.1_FG002, KN538749.1_FG007, KN538750.1_FG006, KN538750.1_FG020, KN538751.1_FG057, KN538752.1_FG003, KN538753.1_FG005, KN538753.1_FG010, KN538755.1_FG027, KN538755.1_FG040, KN538756.1_FG002, KN538756.1_FG018, KN538756.1_FG020, KN538760.1_FG003, KN538760.1_FG016, KN538760.1_FG049, KN538761.1_FG008, KN538762.1_FG009, KN538765.1_FG002,
KN538765.1_FG015, KN538767.1_FG032, KN538768.1_FG002, KN538768.1_FG006, KN538769.1_FG028, KN538771.1_FG003, KN538771.1_FG014, KN538771.1_FG017, KN538771.1_FG044, KN538773.1_FG031, KN538774.1_FG044, KN538778.1_FG004, KN538778.1_FG007, KN538778.1_FG042, KN538780.1_FG012, KN538781.1_FG007, KN538781.1_FG012, KN538782.1_FG008, KN538783.1_FG035, KN538785.1_FG006, KN538785.1_FG009, KN538785.1_FG010, KN538789.1_FG001, KN538789.1_FG031, KN538791.1_FG016,
KN538794.1_FG033, KN538794.1_FG043, KN538795.1_FG031, KN538797.1_FG040, KN538798.1_FG024, KN538802.1_FG008, KN538803.1_FG001, KN538803.1_FG004, KN538803.1_FG010, KN538804.1_FG040, KN538806.1_FG008, KN538808.1_FG001, KN538808.1_FG005, KN538808.1_FG009, KN538810.1_FG004, KN538811.1_FG009, KN538811.1_FG035, KN538812.1_FG015, KN538813.1_FG001, KN538813.1_FG064, KN538816.1_FG039, KN538817.1_FG014, KN538818.1_FG009, KN538818.1_FG021, KN538819.1_FG011,
KN538821.1_FG008, KN538821.1_FG041, KN538822.1_FG006, KN538824.1_FG008, KN538824.1_FG046, KN538826.1_FG002, KN538826.1_FG016, KN538827.1_FG034, KN538828.1_FG035, KN538833.1_FG004, KN538834.1_FG003, KN538834.1_FG008, KN538834.1_FG012, KN538834.1_FG014, KN538837.1_FG025, KN538837.1_FG027, KN538841.1_FG063, KN538846.1_FG010, KN538846.1_FG011, KN538847.1_FG039, KN538849.1_FG013, KN538850.1_FG002, KN538852.1_FG034, KN538859.1_FG040, KN538866.1_FG010,
KN538868.1_FG015, KN538868.1_FG050, KN538869.1_FG029, KN538870.1_FG007, KN538873.1_FG010, KN538875.1_FG007, KN538876.1_FG001, KN538876.1_FG015, KN538876.1_FG040, KN538877.1_FG005, KN538883.1_FG002, KN538885.1_FG003, KN538886.1_FG002, KN538889.1_FG006, KN538889.1_FG013, KN538891.1_FG007, KN538891.1_FG050, KN538893.1_FG042, KN538894.1_FG018, KN538897.1_FG001, KN538898.1_FG016, KN538898.1_FG018, KN538899.1_FG007, KN538899.1_FG014, KN538902.1_FG004,
KN538902.1_FG005, KN538902.1_FG012, KN538905.1_FG008, KN538905.1_FG018, KN538907.1_FG002, KN538915.1_FG017, KN538917.1_FG001, KN538917.1_FG008, KN538920.1_FG019, KN538920.1_FG026, KN538920.1_FG030, KN538926.1_FG005, KN538926.1_FG010, KN538928.1_FG016, KN538930.1_FG014, KN538930.1_FG018, KN538932.1_FG016, KN538942.1_FG003, KN538942.1_FG020, KN538944.1_FG009, KN538947.1_FG003, KN538948.1_FG009, KN538949.1_FG003, KN538955.1_FG015, KN538960.1_FG003,
KN538962.1_FG005, KN538962.1_FG010, KN538963.1_FG015, KN538967.1_FG018, KN538968.1_FG007, KN538970.1_FG004, KN538971.1_FG005, KN538975.1_FG002, KN538975.1_FG009, KN538979.1_FG008, KN538982.1_FG008, KN538983.1_FG024, KN538985.1_FG021, KN538986.1_FG010, KN538987.1_FG009, KN538988.1_FG003, KN538988.1_FG004, KN538994.1_FG002, KN538994.1_FG012, KN538997.1_FG003, KN538999.1_FG004, KN539002.1_FG006, KN539005.1_FG001, KN539005.1_FG008, KN539005.1_FG012,
KN539006.1_FG004, KN539008.1_FG002, KN539023.1_FG010, KN539024.1_FG008, KN539025.1_FG003, KN539025.1_FG018, KN539027.1_FG019, KN539029.1_FG013, KN539029.1_FG015, KN539031.1_FG006, KN539031.1_FG014, KN539032.1_FG001, KN539034.1_FG013, KN539034.1_FG020, KN539038.1_FG009, KN539043.1_FG010, KN539044.1_FG016, KN539046.1_FG012, KN539051.1_FG001, KN539052.1_FG004, KN539052.1_FG008, KN539067.1_FG004, KN539067.1_FG012, KN539071.1_FG009, KN539076.1_FG015,
KN539080.1_FG010, KN539080.1_FG014, KN539082.1_FG010, KN539084.1_FG005, KN539085.1_FG002, KN539085.1_FG003, KN539086.1_FG013, KN539088.1_FG011, KN539090.1_FG013, KN539095.1_FG008, KN539095.1_FG013, KN539095.1_FG018, KN539098.1_FG006, KN539104.1_FG004, KN539104.1_FG007, KN539105.1_FG006, KN539105.1_FG014, KN539108.1_FG004, KN539108.1_FG012, KN539116.1_FG001, KN539117.1_FG004, KN539119.1_FG006, KN539121.1_FG002, KN539126.1_FG002, KN539127.1_FG001,
KN539132.1_FG004, KN539142.1_FG005, KN539145.1_FG001, KN539145.1_FG004, KN539145.1_FG010, KN539153.1_FG001, KN539156.1_FG003, KN539156.1_FG007, KN539157.1_FG016, KN539158.1_FG012, KN539160.1_FG007, KN539161.1_FG003, KN539161.1_FG010, KN539173.1_FG002, KN539176.1_FG008, KN539176.1_FG018, KN539179.1_FG012, KN539180.1_FG017, KN539184.1_FG008, KN539186.1_FG015, KN539195.1_FG003, KN539195.1_FG012, KN539201.1_FG003, KN539201.1_FG005, KN539202.1_FG005,
KN539205.1_FG008, KN539205.1_FG014, KN539205.1_FG016, KN539213.1_FG004, KN539220.1_FG005, KN539221.1_FG003, KN539225.1_FG006, KN539226.1_FG010, KN539227.1_FG004, KN539228.1_FG013, KN539235.1_FG009, KN539239.1_FG011, KN539240.1_FG003, KN539242.1_FG017, KN539249.1_FG014, KN539252.1_FG005, KN539256.1_FG009, KN539261.1_FG005, KN539261.1_FG013, KN539271.1_FG008, KN539274.1_FG020, KN539275.1_FG002, KN539275.1_FG003, KN539287.1_FG013, KN539288.1_FG003,
KN539289.1_FG010, KN539295.1_FG004, KN539310.1_FG005, KN539323.1_FG002, KN539323.1_FG013, KN539327.1_FG006, KN539328.1_FG005, KN539331.1_FG009, KN539337.1_FG002, KN539339.1_FG006, KN539342.1_FG008, KN539343.1_FG003, KN539348.1_FG017, KN539350.1_FG002, KN539358.1_FG012, KN539361.1_FG007, KN539370.1_FG007, KN539374.1_FG005, KN539380.1_FG008, KN539386.1_FG002, KN539388.1_FG002, KN539393.1_FG009, KN539403.1_FG011, KN539406.1_FG001, KN539406.1_FG008,
KN539412.1_FG006, KN539418.1_FG008, KN539421.1_FG011, KN539423.1_FG003, KN539439.1_FG010, KN539445.1_FG009, KN539449.1_FG010, KN539451.1_FG008, KN539453.1_FG004, KN539458.1_FG008, KN539459.1_FG006, KN539462.1_FG001, KN539462.1_FG002, KN539465.1_FG014, KN539473.1_FG004, KN539475.1_FG008, KN539477.1_FG009, KN539479.1_FG001, KN539485.1_FG003, KN539489.1_FG011, KN539496.1_FG001, KN539502.1_FG001, KN539502.1_FG003, KN539504.1_FG012, KN539505.1_FG003,
KN539507.1_FG007, KN539508.1_FG005, KN539509.1_FG007, KN539521.1_FG002, KN539526.1_FG004, KN539527.1_FG002, KN539528.1_FG013, KN539536.1_FG009, KN539538.1_FG006, KN539544.1_FG004, KN539551.1_FG006, KN539553.1_FG005, KN539555.1_FG003, KN539556.1_FG008, KN539557.1_FG003, KN539575.1_FG004, KN539575.1_FG006, KN539575.1_FG015, KN539584.1_FG006, KN539591.1_FG009, KN539592.1_FG010, KN539594.1_FG005, KN539594.1_FG007, KN539597.1_FG005, KN539598.1_FG006,
KN539603.1_FG004, KN539606.1_FG005, KN539607.1_FG005, KN539613.1_FG006, KN539613.1_FG009, KN539616.1_FG005, KN539626.1_FG003, KN539631.1_FG008, KN539632.1_FG006, KN539633.1_FG009, KN539634.1_FG005, KN539639.1_FG002, KN539641.1_FG001, KN539656.1_FG008, KN539662.1_FG001, KN539662.1_FG005, KN539664.1_FG007, KN539666.1_FG001, KN539670.1_FG004, KN539675.1_FG002, KN539678.1_FG008, KN539678.1_FG011, KN539681.1_FG009, KN539684.1_FG003, KN539692.1_FG005,
KN539692.1_FG006, KN539701.1_FG007, KN539706.1_FG013, KN539707.1_FG007, KN539707.1_FG011, KN539728.1_FG003, KN539730.1_FG008, KN539740.1_FG004, KN539743.1_FG007, KN539743.1_FG008, KN539745.1_FG001, KN539746.1_FG005, KN539748.1_FG005, KN539752.1_FG004, KN539752.1_FG007, KN539753.1_FG004, KN539755.1_FG010, KN539772.1_FG008, KN539775.1_FG005, KN539789.1_FG001, KN539789.1_FG007, KN539799.1_FG001, KN539805.1_FG002, KN539806.1_FG002, KN539808.1_FG004,
KN539820.1_FG001, KN539827.1_FG003, KN539827.1_FG009, KN539830.1_FG006, KN539835.1_FG007, KN539836.1_FG002, KN539849.1_FG007, KN539855.1_FG001, KN539859.1_FG002, KN539876.1_FG001, KN539879.1_FG001, KN539894.1_FG003, KN539894.1_FG005, KN539902.1_FG009, KN539904.1_FG002, KN539928.1_FG005, KN539928.1_FG011, KN539930.1_FG007, KN539939.1_FG005, KN539943.1_FG002, KN539956.1_FG005, KN539957.1_FG005, KN539964.1_FG001, KN539968.1_FG003, KN539969.1_FG009,
KN539975.1_FG004, KN539983.1_FG001, KN539994.1_FG005, KN539998.1_FG001, KN540009.1_FG005, KN540011.1_FG003, KN540016.1_FG005, KN540016.1_FG008, KN540018.1_FG007, KN540021.1_FG001, KN540026.1_FG003, KN540032.1_FG001, KN540038.1_FG001, KN540057.1_FG001, KN540087.1_FG002, KN540112.1_FG005, KN540131.1_FG005, KN540132.1_FG006, KN540138.1_FG003, KN540152.1_FG004, KN540155.1_FG001, KN540155.1_FG003, KN540155.1_FG005, KN540165.1_FG005, KN540171.1_FG001,
KN540172.1_FG005, KN540178.1_FG002, KN540183.1_FG005, KN540183.1_FG006, KN540222.1_FG004, KN540228.1_FG001, KN540228.1_FG003, KN540234.1_FG002, KN540248.1_FG002, KN540256.1_FG001, KN540258.1_FG004, KN540278.1_FG003, KN540282.1_FG009, KN540285.1_FG001, KN540291.1_FG007, KN540295.1_FG003, KN540305.1_FG005, KN540335.1_FG008, KN540337.1_FG003, KN540343.1_FG003, KN540350.1_FG004, KN540355.1_FG003, KN540359.1_FG005, KN540366.1_FG005, KN540410.1_FG008,
KN540449.1_FG004, KN540484.1_FG002, KN540484.1_FG003, KN540490.1_FG001, KN540499.1_FG002, KN540505.1_FG001, KN540516.1_FG007, KN540519.1_FG005, KN540527.1_FG001, KN540540.1_FG007, KN540541.1_FG005, KN540545.1_FG005, KN540558.1_FG002, KN540572.1_FG002, KN540584.1_FG001, KN540608.1_FG003, KN540620.1_FG005, KN540624.1_FG003, KN540650.1_FG005, KN540661.1_FG002, KN540667.1_FG001, KN540672.1_FG003, KN540675.1_FG002, KN540685.1_FG001, KN540691.1_FG003,
KN540707.1_FG001, KN540712.1_FG004, KN540724.1_FG002, KN540743.1_FG001, KN540750.1_FG001, KN540759.1_FG004, KN540799.1_FG001, KN540823.1_FG007, KN540825.1_FG004, KN540829.1_FG002, KN540862.1_FG002, KN540867.1_FG005, KN540899.1_FG001, KN540905.1_FG004, KN540911.1_FG004, KN540949.1_FG002, KN540965.1_FG001, KN540971.1_FG004, KN540972.1_FG002, KN540980.1_FG001, KN540983.1_FG002, KN540996.1_FG003, KN541039.1_FG002, KN541053.1_FG004, KN541057.1_FG004,
KN541086.1_FG001, KN541104.1_FG003, KN541113.1_FG001, KN541125.1_FG002, KN541126.1_FG001, KN541148.1_FG003, KN541160.1_FG003, KN541169.1_FG004, KN541182.1_FG002, KN541195.1_FG003, KN541232.1_FG002, KN541327.1_FG003, KN541353.1_FG001, KN541382.1_FG001, KN541410.1_FG002, KN541419.1_FG001, KN541420.1_FG003, KN541427.1_FG002, KN541460.1_FG003, KN541464.1_FG004, KN541515.1_FG003, KN541534.1_FG003, KN541596.1_FG002, KN541600.1_FG001, KN541602.1_FG003,
KN541613.1_FG004, KN541655.1_FG002, KN541667.1_FG002, KN541683.1_FG003, KN541731.1_FG003, KN541745.1_FG004, KN541800.1_FG003, KN541980.1_FG001, KN542054.1_FG001, KN542102.1_FG002, KN542172.1_FG001, KN542407.1_FG001, KN542471.1_FG003, KN542539.1_FG001

Targets with a motif in a conserved element (2917):
KN539108.1_FG009, KN539095.1_FG012, KN539297.1_FG009, KN538714.1_FG008, KN540282.1_FG007, KN539578.1_FG003, KN541031.1_FG002, KN540711.1_FG001, KN539089.1_FG006, KN541682.1_FG005, KN538995.1_FG019, KN538845.1_FG008, KN538899.1_FG004, KN538983.1_FG015, KN538889.1_FG003, KN538778.1_FG002, KN538839.1_FG023, KN539297.1_FG006, KN538761.1_FG031, KN539394.1_FG007, KN539557.1_FG011, KN538983.1_FG020, KN543002.1_FG001, KN538724.1_FG053, KN538904.1_FG007,
KN538833.1_FG013, KN538689.1_FG119, KN538756.1_FG005, KN540257.1_FG003, KN538763.1_FG011, KN540074.1_FG006, KN538966.1_FG004, KN538927.1_FG009, KN539074.1_FG003, KN539125.1_FG016, KN540828.1_FG001, KN539366.1_FG006, KN538836.1_FG011, KN539091.1_FG006, KN538907.1_FG006, KN538719.1_FG083, KN538720.1_FG036, KN538824.1_FG009, KN539706.1_FG011, KN538699.1_FG007, KN538962.1_FG004, KN538751.1_FG060, KN538946.1_FG005, KN539289.1_FG008, KN538767.1_FG031,
KN538727.1_FG005, KN539088.1_FG006, KN538747.1_FG003, KN539519.1_FG002, KN538908.1_FG004, KN539003.1_FG020, KN538981.1_FG001, KN539133.1_FG003, KN538814.1_FG038, KN541439.1_FG001, KN538684.1_FG196, KN538695.1_FG057, KN538940.1_FG006, KN538849.1_FG007, KN539025.1_FG002, KN538832.1_FG029, KN538858.1_FG007, KN539140.1_FG002, KN538741.1_FG045, KN538700.1_FG087, KN538869.1_FG006, KN541167.1_FG002, KN539289.1_FG003, KN538750.1_FG050, KN538922.1_FG014,
KN538696.1_FG086, KN538905.1_FG016, KN538780.1_FG022, KN539598.1_FG007, KN538713.1_FG009, KN538977.1_FG003, KN539880.1_FG005, KN538725.1_FG018, KN539168.1_FG002, KN540858.1_FG003, KN543040.1_FG003, KN539561.1_FG007, KN539205.1_FG013, KN542866.1_FG002, KN540203.1_FG009, KN538820.1_FG026, KN538901.1_FG020, KN538691.1_FG104, KN539152.1_FG004, KN538852.1_FG036, KN539194.1_FG014, KN539390.1_FG002, KN538736.1_FG064, KN538950.1_FG010, KN539089.1_FG005,
KN540044.1_FG001, KN539371.1_FG009, KN539356.1_FG003, KN538715.1_FG051, KN539102.1_FG003, KN538738.1_FG009, KN540180.1_FG002, KN539014.1_FG005, KN539490.1_FG007, KN538949.1_FG002, KN539086.1_FG017, KN538752.1_FG016, KN540505.1_FG003, KN538869.1_FG027, KN539204.1_FG005, KN539604.1_FG010, KN539613.1_FG007, KN538693.1_FG004, KN539604.1_FG006, KN539800.1_FG005, KN542946.1_FG001, KN538759.1_FG036, KN538695.1_FG016, KN539531.1_FG008, KN538692.1_FG008,
KN539106.1_FG001, KN538846.1_FG006, KN538953.1_FG014, KN538684.1_FG208, KN539645.1_FG003, KN540217.1_FG004, KN538935.1_FG005, KN539792.1_FG004, KN538684.1_FG062, KN538752.1_FG002, KN541005.1_FG001, KN539432.1_FG010, KN539003.1_FG008, KN541102.1_FG002, KN540228.1_FG005, KN540961.1_FG001, KN540473.1_FG005, KN540299.1_FG004, KN538689.1_FG110, KN538874.1_FG002, KN539218.1_FG003, KN538791.1_FG040, KN538702.1_FG016, KN539030.1_FG005, KN541327.1_FG001,
KN541489.1_FG004, KN540235.1_FG002, KN538770.1_FG001, KN541666.1_FG003, KN539116.1_FG007, KN538712.1_FG005, KN538926.1_FG018, KN539397.1_FG009, KN539592.1_FG003, KN541425.1_FG003, KN538751.1_FG016, KN539383.1_FG005, KN542160.1_FG001, KN539061.1_FG023, KN538760.1_FG038, KN540747.1_FG004, KN539120.1_FG005, KN539165.1_FG011, KN539413.1_FG006, KN538841.1_FG009, KN539327.1_FG005, KN538758.1_FG042, KN538848.1_FG011, KN539076.1_FG011, KN538911.1_FG017,
KN539147.1_FG004, KN539009.1_FG019, KN538686.1_FG017, KN539772.1_FG011, KN538838.1_FG020, KN538721.1_FG052, KN540357.1_FG002, KN538699.1_FG044, KN539458.1_FG003, KN538691.1_FG013, KN538743.1_FG052, KN539171.1_FG015, KN539159.1_FG011, KN538717.1_FG003, KN538939.1_FG002, KN539479.1_FG013, KN540633.1_FG004, KN539109.1_FG018, KN542129.1_FG003, KN538773.1_FG013, KN539390.1_FG008, KN540359.1_FG003, KN538818.1_FG018, KN542794.1_FG003, KN539958.1_FG006,
KN538756.1_FG016, KN539295.1_FG012, KN539076.1_FG002, KN539132.1_FG002, KN539505.1_FG005, KN539207.1_FG005, KN538928.1_FG009, KN539416.1_FG009, KN539903.1_FG011, KN538703.1_FG051, KN539041.1_FG002, KN538908.1_FG002, KN539004.1_FG009, KN539545.1_FG015, KN538841.1_FG007, KN539385.1_FG011, KN539003.1_FG015, KN539034.1_FG018, KN538701.1_FG039, KN539185.1_FG001, KN538981.1_FG003, KN539091.1_FG020, KN539205.1_FG004, KN540365.1_FG006, KN539056.1_FG003,
KN538681.1_FG224, KN539286.1_FG010, KN538765.1_FG004, KN538734.1_FG002, KN538684.1_FG200, KN538778.1_FG006, KN539905.1_FG003, KN540096.1_FG003, KN538838.1_FG046, KN538877.1_FG013, KN539126.1_FG010, KN538747.1_FG013, KN540860.1_FG002, KN538748.1_FG014, KN538722.1_FG010, KN538932.1_FG008, KN538698.1_FG043, KN538734.1_FG031, KN538688.1_FG147, KN538894.1_FG051, KN538866.1_FG026, KN538703.1_FG088, KN540394.1_FG004, KN539617.1_FG005, KN538739.1_FG054,
KN541078.1_FG001, KN538752.1_FG007, KN538687.1_FG065, KN538683.1_FG140, KN539957.1_FG002, KN539915.1_FG013, KN540062.1_FG006, KN538879.1_FG010, KN538698.1_FG036, KN542816.1_FG002, KN539329.1_FG006, KN539029.1_FG018, KN539026.1_FG009, KN539548.1_FG004, KN538709.1_FG006, KN539057.1_FG003, KN540001.1_FG001, KN539224.1_FG002, KN539616.1_FG007, KN538914.1_FG017, KN538912.1_FG010, KN538901.1_FG009, KN539542.1_FG002, KN539772.1_FG009, KN540047.1_FG001,
KN539456.1_FG004, KN539048.1_FG003, KN540047.1_FG009, KN538949.1_FG001, KN538739.1_FG003, KN538682.1_FG213, KN538812.1_FG048, KN540229.1_FG004, KN539277.1_FG008, KN539495.1_FG006, KN538724.1_FG041, KN539335.1_FG001, KN538780.1_FG002, KN541654.1_FG001, KN539016.1_FG010, KN538709.1_FG003, KN539020.1_FG010, KN539288.1_FG004, KN541050.1_FG003, KN539093.1_FG006, KN538816.1_FG013, KN540359.1_FG004, KN538978.1_FG002, KN539550.1_FG013, KN539131.1_FG002,
KN538776.1_FG035, KN538701.1_FG054, KN539713.1_FG005, KN539656.1_FG010, KN540063.1_FG002, KN538807.1_FG049, KN541847.1_FG002, KN538714.1_FG010, KN539355.1_FG013, KN538836.1_FG007, KN538920.1_FG024, KN538732.1_FG005, KN540038.1_FG002, KN539068.1_FG005, KN539156.1_FG004, KN540845.1_FG004, KN539075.1_FG001, KN540721.1_FG003, KN538814.1_FG003, KN538686.1_FG098, KN541849.1_FG003, KN538900.1_FG011, KN539000.1_FG013, KN538944.1_FG024, KN538868.1_FG049,
KN538716.1_FG028, KN538715.1_FG075, KN540119.1_FG001, KN540774.1_FG002, KN538724.1_FG038, KN539963.1_FG008, KN538741.1_FG013, KN538687.1_FG104, KN539478.1_FG009, KN538800.1_FG009, KN539261.1_FG008, KN539963.1_FG013, KN540410.1_FG002, KN539802.1_FG004, KN539228.1_FG006, KN540151.1_FG004, KN541030.1_FG001, KN539915.1_FG005, KN539129.1_FG003, KN538962.1_FG007, KN539138.1_FG006, KN538793.1_FG002, KN539252.1_FG004, KN540043.1_FG008, KN539933.1_FG002,
KN539054.1_FG003, KN538698.1_FG010, KN539458.1_FG011, KN539185.1_FG008, KN539335.1_FG005, KN539457.1_FG001, KN538683.1_FG065, KN538841.1_FG010, KN538753.1_FG046, KN539240.1_FG015, KN539042.1_FG008, KN541258.1_FG002, KN538711.1_FG014, KN538898.1_FG017, KN538701.1_FG050, KN540385.1_FG002, KN538767.1_FG010, KN538987.1_FG006, KN538686.1_FG093, KN538773.1_FG040, KN538696.1_FG013, KN538945.1_FG001, KN539195.1_FG007, KN540404.1_FG004, KN539207.1_FG004,
KN539594.1_FG012, KN538904.1_FG011, AMDW01126071.1_FG004, KN538702.1_FG020, KN540039.1_FG003, KN538902.1_FG017, KN538760.1_FG004, KN539156.1_FG001, KN538885.1_FG015, KN538700.1_FG095, KN538690.1_FG074, KN541268.1_FG003, KN540109.1_FG003, KN538681.1_FG309, KN542566.1_FG001, KN539251.1_FG006, KN539089.1_FG002, KN540923.1_FG004, KN539381.1_FG004, KN539469.1_FG002, KN538967.1_FG007, KN539249.1_FG007, KN538773.1_FG037, KN539706.1_FG004, KN539194.1_FG016,
KN539236.1_FG004, KN538844.1_FG006, KN539453.1_FG009, KN538770.1_FG034, KN538820.1_FG004, KN539092.1_FG003, KN539122.1_FG002, KN538687.1_FG138, KN538714.1_FG077, KN540823.1_FG006, KN540200.1_FG001, KN538857.1_FG022, KN538876.1_FG019, KN538721.1_FG101, KN539572.1_FG004, KN539487.1_FG004, KN539499.1_FG001, KN539088.1_FG009, KN541768.1_FG001, KN540534.1_FG002, KN538777.1_FG061, KN539697.1_FG004, KN539276.1_FG016, KN538858.1_FG025, KN541764.1_FG003,
KN541626.1_FG001, KN538803.1_FG011, KN539302.1_FG021, KN540317.1_FG003, KN540725.1_FG004, KN540114.1_FG005, KN540826.1_FG001, KN538776.1_FG015, KN540891.1_FG003, KN538681.1_FG100, KN538826.1_FG023, KN540070.1_FG003, KN538726.1_FG048, KN538691.1_FG095, KN539025.1_FG008, KN538735.1_FG063, KN540776.1_FG002, KN542385.1_FG001, KN539630.1_FG001, KN538690.1_FG001, KN538732.1_FG006, KN539283.1_FG013, KN539293.1_FG007, KN539049.1_FG016, KN538737.1_FG054,
KN538972.1_FG008, KN538838.1_FG005, KN538737.1_FG018, KN538703.1_FG015, KN538857.1_FG005, KN539356.1_FG010, KN539635.1_FG011, KN540327.1_FG005, KN541062.1_FG001, KN540100.1_FG006, KN538891.1_FG006, KN539262.1_FG007, KN538750.1_FG042, KN539315.1_FG005, KN539143.1_FG012, KN538995.1_FG020, KN538894.1_FG013, KN539980.1_FG005, KN539097.1_FG002, KN539437.1_FG005, KN539157.1_FG014, KN539615.1_FG002, KN539155.1_FG009, KN539021.1_FG003, KN540331.1_FG002,
KN540554.1_FG002, KN539566.1_FG002, KN538766.1_FG013, KN539443.1_FG011, KN539763.1_FG003, KN538682.1_FG062, KN539281.1_FG005, KN542830.1_FG002, KN539724.1_FG003, KN540694.1_FG002, KN538836.1_FG006, KN538752.1_FG024, KN541764.1_FG004, KN538915.1_FG018, KN538852.1_FG004, KN538825.1_FG002, KN538841.1_FG004, KN538775.1_FG029, KN538896.1_FG022, KN538781.1_FG050, KN538831.1_FG023, KN539195.1_FG019, KN538849.1_FG012, KN540996.1_FG001, KN538701.1_FG043,
KN539552.1_FG002, KN538956.1_FG004, KN539664.1_FG010, KN539391.1_FG008, KN538979.1_FG012, KN538681.1_FG137, KN540751.1_FG004, KN539125.1_FG004, KN538692.1_FG061, KN540732.1_FG003, KN539020.1_FG008, KN538686.1_FG090, KN538748.1_FG007, KN538850.1_FG025, KN539716.1_FG003, KN538949.1_FG014, KN539286.1_FG006, KN539449.1_FG002, KN538722.1_FG036, KN539276.1_FG001, KN538883.1_FG006, KN539197.1_FG001, KN538739.1_FG056, KN538867.1_FG022, KN539584.1_FG003,
KN539767.1_FG003, KN538991.1_FG003, KN538751.1_FG001, KN538723.1_FG008, KN539486.1_FG003, KN539437.1_FG008, KN538776.1_FG002, KN538872.1_FG035, KN539428.1_FG001, KN539451.1_FG007, KN539067.1_FG019, KN539324.1_FG001, KN539323.1_FG015, KN538693.1_FG018, KN538814.1_FG007, KN539441.1_FG004, KN539063.1_FG006, KN538890.1_FG033, KN539003.1_FG010, KN541107.1_FG002, KN540739.1_FG002, KN539003.1_FG009, KN539814.1_FG006, KN539207.1_FG007, KN539764.1_FG004

Regulon: KN539827.1_FG005 targets
